RNA biosynthesis > DNA-dependent RNA polymerase (Pol) complexes > Pol I-V shared regulatory components > subunit 5
Brassica napus, MapMan bin assignment (PLAZA 5.0)

Identifier: 15.1.6.3
Parent bin: RNA biosynthesis > DNA-dependent RNA polymerase (Pol) complexes > Pol I-V shared regulatory components

Genes assigned to this bin (14):
A03p09670 A03p12470 A03p42720 A04p05340 A04p31510 A05p26450 A09p50010 C03p11240 C03p14680 C03p52440 C04p38030 C04p68940 C05p41040 C08p32420
